# beta-Lactam resistance - Gaopeijia maritima
KEGG pathway gmt01501
Organism: Gaopeijia maritima (Prokaryotes > Bacteria > Gemmatimonadota > Gaopeijia)
Derived from the reference map by orthology, which does not show that the pathway is active here.
Only part of this genome's gene assignments is listed here.
Class: Human Diseases > Drug resistance: antimicrobial

The beta-lactam antibiotics are the most widely used group of antibiotics, which exert their effect by interfering with the structural crosslinking of peptidoglycans in bacterial cell walls. Over the past decades, a rapid increase in the number of beta-lactam-resistant clinical isolates is observed. Bacterial resistance to beta-lactam antibiotics can be achieved by any of the following strategies: producing inactivating enzymes called beta-lactamases, altering the beta-lactam targets of penicillin-binding proteins (PBPs), reducing transport of beta-lactams into the periplasmic space via changes in porins, and using the mechanisms for exclusion of beta-lactams by way of efflux pumps. Resistance may result from intrinsic properties of organisms, through gene mutations, and through plasmid- and transposon-specified genes.

Interactions and regulation (reference wiring, genes placed by orthology):
  Key: -> activation, -| inhibition, => induced expression, =| repressed expression, --- binding, -+- dissociation, ..> indirect effect, -/- lost interaction, ... state change.
  bla -| beta-Lactam antibiotics
  beta-Lactam antibiotics -| mrdA; the complex of V3331_17265 [acrA] + V3331_11595 [tolC]

Genes:
  V3331_00860: glycoside hydrolase family 3 N-terminal domain-containing protein [K01207; EC 3.2.1.52]
  V3331_11675: glycoside hydrolase family 3 N-terminal domain-containing protein [K01207; EC 3.2.1.52]
  V3331_17265: efflux RND transporter periplasmic adaptor subunit [K03585]
  mrdA (V3331_03395): penicillin-binding protein 2 [K05515; EC 3.4.16.4]
  V3331_11595: TolC family protein [K12340]
  bla (V3331_13255): beta-lactamase class A [K17836; EC 3.5.2.6]
